Fatty acid biosynthesis in Sphingobium terrigena

Class: Lipid metabolism. Proteins placed by automatic annotation (unreviewed entries).

Member: enoyl-[acyl-carrier-protein] reductase (NADH) (EC 1.3.1.9). Genes: fabI (D0Z70_19845, A0A418YMS6)
  a 2,3-saturated acyl-[ACP] + NAD(+) = a (2E)-enoyl-[ACP] + NADH + H(+) [RHEA:10240]
Member: beta-ketoacyl-[acyl-carrier-protein] synthase III (EC 2.3.1.180). Genes: fabH (D0Z70_12970, A0A418YRW8)
  malonyl-[ACP] + acetyl-CoA + H(+) = 3-oxobutanoyl-[ACP] + CO2 + CoA [RHEA:12080]
Member: 3-oxoacyl-[acyl-carrier-protein] reductase (EC 1.1.1.100). Genes: fabG (D0Z70_04060, A0A418YVU9)
  a (3R)-hydroxyacyl-[ACP] + NADP(+) = a 3-oxoacyl-[ACP] + NADPH + H(+) [RHEA:17397]
Member: beta-ketoacyl-[acyl-carrier-protein] synthase I (EC 2.3.1.41); beta-ketoacyl-[acyl-carrier-protein] synthase II (EC 2.3.1.179). Genes: fabF (D0Z70_04045, A0A418YVT4)
  a fatty acyl-[ACP] + malonyl-[ACP] + H(+) = a 3-oxoacyl-[ACP] + holo-[ACP] + CO2 [RHEA:22836]
  (9Z)-hexadecenoyl-[ACP] + malonyl-[ACP] + H(+) = 3-oxo-(11Z)-octadecenoyl-[ACP] + holo-[ACP] + CO2 [RHEA:55040]
Other members. Genes: acpP (D0Z70_21910, A0A418YLQ7), acpP (D0Z70_17855, A0A418YNU0), accB (D0Z70_14780, A0A418YQL4), acpP (D0Z70_04050, A0A418YVZ6)
